Path2Models BMID000000142791: Glycine, serine and threonine metabolism
Organism: Natrinema sp. (strain J7-2)
27 reactions and 28 genes.
The model assigns no subsystems; reactions are grouped by the KEGG pathway of their KEGG reaction, so a group may be only a fragment of its pathway. Arrows are two-way because the pipeline did not curate directions.

- 2-oxoglutarate + L-2,4-diazaniumylbutyrate <=> L-aspartate 4-semialdehyde + L-glutamate in the intracellular. L-2,4-diaminobutyrate:2-oxoglutarate 4-aminotransferase (EC 2.6.1.-, 2.6.1.76), encoded by NJ7G_0332.
- H(+) + 4-phosphonato-L-aspartic acid(2-) + NADPH <=> L-aspartate 4-semialdehyde + NADP(+) + phosphate in the intracellular. L-Aspartate-4-semialdehyde:NADP+ oxidoreductase (phosphorylating) (EC 1.2.1.11), encoded by NJ7G_0760.
- H(+) + NADH(2-) + L-aspartate 4-semialdehyde <=> L-homoserine zwitterion + NAD(+) in the intracellular. L-Homoserine:NAD+ oxidoreductase (EC 1.1.1.3), encoded by NJ7G_2409.
- H(+) + O-phosphonato-L-homoserine(2-) + ADP <=> ATP + L-homoserine zwitterion in the intracellular. ATP:L-homoserine O-phosphotransferase (EC 2.7.1.39), encoded by NJ7G_2473.
- H(+) + L-aspartate 4-semialdehyde + NADPH <=> L-homoserine zwitterion + NADP(+) in the intracellular. L-homoserine:NADP+ oxidoreductase (EC 1.1.1.3), encoded by NJ7G_2409.
- H(+) + 3-hydroxypyruvate + NADPH <=> D-glycerate + NADP(+) in the intracellular. D-Glycerate:NADP+ 2-oxidoreductase (EC 1.1.1.79, 1.1.1.81, 1.1.1.92), encoded by NJ7G_4038.
- H(+) + NADH(2-) + 3-hydroxypyruvate <=> D-glycerate + NAD(+) in the intracellular. D-Glycerate:NAD+ 2-oxidoreductase (EC 1.1.1.26, 1.1.1.29, 1.1.1.79, 1.1.1.81), encoded by NJ7G_4038.
- H(+) + NADH(2-) + 3-phospho-hydroxypyruvate <=> 3-phospho-D-glycerate + NAD(+) in the intracellular. 3-Phospho-D-glycerate:NAD+ 2-oxidoreductase (EC 1.1.1.95), encoded by NJ7G_0555.
- 3-phospho-D-glycerate <=> 2-phospho-D-glycerate in the intracellular. 2-Phospho-D-glycerate 2,3-phosphomutase (EC 5.4.2.1, 5.4.2.4), encoded by NJ7G_3891.
- H(+) + NADH(2-) + lipoylprotein <=> dihydrolipoylprotein + NAD(+) in the intracellular. dihydrolipoylprotein:NAD+ oxidoreductase (EC 1.8.1.4), encoded by NJ7G_0008 or NJ7G_0841.
- NH4(+) + dihydrolipoylprotein + (6R)-5,10-methylenetetrahydrofolate <=> (6S)-5,6,7,8-tetrahydrofolate + S(8)-aminomethyldihydrolipoylprotein in the intracellular. S-aminomethyldihydrolipoylprotein:(6S)-tetrahydrofolate aminomethyltransferase (ammonia-forming) (EC 2.1.2.10), encoded by NJ7G_1122 or NJ7G_2654 or NJ7G_3408.
- CO(2) + S(8)-aminomethyldihydrolipoylprotein <=> glycine + lipoylprotein in the intracellular. glycine:lipoylprotein oxidoreductase (decarboxylating and acceptor-aminomethylating) (EC 1.4.4.2), encoded by NJ7G_1139 or NJ7G_1140.
- L-serine + glyoxylate <=> glycine + 3-hydroxypyruvate in the intracellular. L-Serine:glyoxylate aminotransferase (EC 2.6.1.45), encoded by NJ7G_2948 or NJ7G_3408.
- (6R)-5,10-methylenetetrahydrofolate + H2O + glycine <=> L-serine + (6S)-5,6,7,8-tetrahydrofolate in the intracellular. 5,10-Methylenetetrahydrofolate:glycine hydroxymethyltransferase (EC 2.1.2.1), encoded by NJ7G_3408 or NJ7G_1122 or NJ7G_2654.
- pyruvate + L-serine <=> L-alanine zwitterion + 3-hydroxypyruvate in the intracellular. L-Serine:pyruvate aminotransferase (EC 2.6.1.51), encoded by NJ7G_2948.
- H2O + O-phospho-L-serine <=> L-serine + phosphate in the intracellular. O-phospho-L-serine phosphohydrolase (EC 3.1.3.2, 3.1.3.26, 3.1.3.3, 3.1.3.8), encoded by NJ7G_0559.
- NH4(+) + pyruvate <=> L-serine in the intracellular. L-serine ammonia-lyase (EC 4.2.1.13, 4.3.1.15, 4.3.1.17, 4.3.1.19), encoded by NJ7G_2201.
- H(+) + CMP + 3-sn-phosphatidyl-L-serine <=> a CDP-diacylglycerol + L-serine in the intracellular. CDP-diacylglycerol:L-serine 3-phosphatidyltransferase (EC 2.7.8.8), encoded by NJ7G_3135.
- H2O + D-glyceraldehyde 3-phosphate + L-tryptophan zwitterion <=> L-serine + (1S,2R)-1-C-(indol-3-yl)glycerol 3-phosphate(2-) in the intracellular. L-serine hydro-lyase [adding 1-C-(indol-3-yl)glycerol 3-phosphate; L-tryptophan and glyceraldehyde-3-phosphate-forming] (EC 4.2.1.20), encoded by NJ7G_2589 or NJ7G_4132 or NJ7G_4133.
- 2-oxoglutarate + glycine <=> glyoxylate + L-glutamate in the intracellular. Glycine:2-oxoglutarate aminotransferase (EC 2.6.1.4, 2.6.1.44), encoded by NJ7G_2948.
- H2O + 2 ferricytochrome c + glycine <=> 2 H(+) + NH4(+) + 2 ferrocytochrome c + glyoxylate in the intracellular. Glycine:ferricytochrome-c oxidoreductase (deaminating) (EC 1.4.2.1), encoded by NJ7G_2948.
- H2O + glycine + dioxygen <=> NH4(+) + hydrogen peroxide + glyoxylate in the intracellular. glycine:oxygen oxidoreductase (deaminating) (EC 1.4.3.19, 1.4.3.3), encoded by NJ7G_2948.
- NH4(+) + 2-oxobutanoate <=> L-threonine zwitterion in the intracellular. L-threonine ammonia-lyase (2-oxobutanoate-forming) (EC 4.3.1.19), encoded by NJ7G_2201.
- O-phosphonato-L-homoserine(2-) + H2O <=> L-threonine zwitterion + phosphate in the intracellular. O-phospho-L-homoserine phosphate-lyase (adding water;L-threonine-forming) (EC 4.2.3.1, 4.2.99.2), encoded by NJ7G_0255 or NJ7G_1990 or NJ7G_2180.
- ATP + L-aspartate(1-) <=> 4-phosphonato-L-aspartic acid(2-) + ADP in the intracellular. ATP:L-aspartate 4-phosphotransferase (EC 2.7.2.4), encoded by NJ7G_0474.
- H(+) + L-2,4-diazaniumylbutyrate <=> CO(2) + propane-1,3-diamine in the intracellular. L-2,4-diaminobutanoate carboxy-lyase (EC 4.1.1.86), encoded by NJ7G_0331.
- homocysteine zwitterion + betaine <=> N,N-dimethylglycine zwitterion + L-methionine zwitterion in the intracellular. Trimethylaminoacetate:L-homosysteine S-methyltransferase (EC 2.1.1.5), encoded by NJ7G_1175 or NJ7G_1176.

Genes: NJ7G_3891, NJ7G_0332, NJ7G_2948, NJ7G_3408, NJ7G_0555, NJ7G_0474, NJ7G_0559, NJ7G_1122, NJ7G_2654, NJ7G_2201, NJ7G_0255, NJ7G_1990, NJ7G_2180, NJ7G_0760, NJ7G_2473, NJ7G_1139, NJ7G_1140, NJ7G_2409, NJ7G_4038, NJ7G_0008, NJ7G_0841, NJ7G_3135, NJ7G_2589, NJ7G_4132, NJ7G_4133, NJ7G_0331, NJ7G_1175, NJ7G_1176